One subsystem of EMBL GEMs Rubinisphaera brasiliensis DSM 5305, a genome-scale metabolic model of Rubinisphaera brasiliensis DSM 5305: 64 reactions and 63 genes.
The model file names no subsystems; reactions are grouped by the subsystem or pathway that their identifiers have in BiGG, VMH, KEGG or MetaCyc, so a group may be only a fragment of its pathway.

1. 2-dehydro-D-gluconate reductase (NADH)
   H+ + NADH + 2-Dehydro-D-gluconate → D-Gluconate + NAD+  (cytosol)
   Genes: WP_013630962.1

2. 5-dehydro-D-gluconate reductase, EC 1.1.1.69
   5-Dehydro-D-gluconate + H+ + NADPH ⇌ D-Gluconate + NADP+  (cytosol)
   Genes: WP_013629035.1

3. 2-dehydro-D-gluconate reductase (NADPH), EC 1.1.1.215
   H+ + NADPH + 2-Dehydro-D-gluconate → D-Gluconate + NADP+  (cytosol)
   Genes: WP_013630962.1

4. Arabinose-5-phosphate isomerase, EC 5.3.1.13
   D-Ribulose 5-phosphate ⇌ D-Arabinose 5-phosphate  (cytosol)
   Genes: WP_013627718.1

5. N-Acetylneuraminate lyase, EC 4.1.3.3
   N-Acetylneuraminate → N-Acetyl-D-mannosamine + Pyruvate  (cytosol)
   Genes: WP_013629460.1

6. N-acetyl-D-mannosamine kinase, EC 2.7.1.60
   N-Acetyl-D-mannosamine + ATP → N-Acetyl-D-mannosamine 6-phosphate + ADP + H+  (cytosol)

7. N-acetylmannosamine 6-phosphate epimerase, EC 5.1.3.9
   N-Acetyl-D-mannosamine 6-phosphate ⇌ N-Acetyl-D-glucosamine 6-phosphate  (cytosol)

8. Adenosine hydrolase, EC 3.2.2.8
   Adenosine + H2O → Adenine + D-Ribose  (cytosol)
   Genes: WP_013626396.1

9. Ribokinase, EC 2.7.1.15
   ATP + D-Ribose → ADP + H+ + Alpha-D-Ribose 5-phosphate  (cytosol)
   Genes: WP_013629476.1

10. Alcohol dehydrogenase (methanol), EC 1.1.1.244
   Methanol + NAD+ ⇌ Formaldehyde + H+ + NADH  (cytosol)

11. Alcohol dehydrogenase (glycerol), EC 1.1.1.72
   D-Glyceraldehyde + H+ + NADH ⇌ Glycerol + NAD+  (cytosol)
   Genes: WP_013628365.1

12. Glycerol kinase, EC 2.7.1.30
   ATP + Glycerol → ADP + Glycerol 3-phosphate + H+  (cytosol)
   Genes: WP_013627973.1

13. Glycerol-3-phosphate dehydrogenase (NADP), EC 1.1.1.94
   Glycerol 3-phosphate + NADP+ ⇌ Dihydroxyacetone phosphate + H+ + NADPH  (cytosol)
   Genes: WP_013626958.1

14. Rhamnulose-1-phosphate aldolase, EC 4.1.2.19
   L-Rhamnulose 1-phosphate ⇌ Dihydroxyacetone phosphate + L-Lactaldehyde  (cytosol)

15. Lactaldehyde dehydrogenase, EC 1.2.1.22
   H2O + L-Lactaldehyde + NAD+ → 2 H+ + L-Lactate + NADH  (cytosol)
   Genes: WP_013628490.1 or WP_013630173.1 or WP_013630663.1

16. Lacaldehyde reductase (S-propane-1,2-diol forming), EC 1.1.1.77
   H+ + L-Lactaldehyde + NADH ⇌ (S)-Propane-1,2-diol + NAD+  (cytosol)
   Genes: WP_013630173.1

17. Alcohol dehydrogenase (butanol), EC 1.1.1, 1.1.1.-
   NAD+ + Butanol ⇌ Butanal + H+ + NADH  (cytosol)
   Genes: WP_013628365.1 or WP_013630173.1

18. Aldehyde dehydrogenase (butanal, NAD)
   Butanal + H2O + NAD+ → Butyrate (n-C4:0) + 2 H+ + NADH  (cytosol)
   Genes: WP_013628490.1

19. Aldehyde dehydrogenase (acetaldehyde, NAD), EC 1.2.1.5
   Acetaldehyde + H2O + NAD+ → Acetate + 2 H+ + NADH  (cytosol)
   Genes: WP_013626397.1 or WP_013628490.1

20. Altronate hydrolase, EC 4.2.1.7
   D-Altronate → 2-Dehydro-3-deoxy-D-gluconate + H2O  (cytosol)
   Genes: WP_013626996.1

21. L-fucose isomerase, EC 5.3.1.3
   D Arabinose ⇌ D-Ribulose  (cytosol)
   Genes: WP_013629849.1

22. 3,5-cyclic-nucleotide phosphodiesterase
   H2O + Cyclic diguanosine monophosphate → H+ + 5-Phosphoguanylyl(3->5)guanosine  (cytosol)
   Genes: WP_013629371.1 or WP_013629930.1 or WP_013630123.1 or WP_013630584.1 or WP_013630687.1 or WP_013630910.1 or WP_041397615.1 or WP_081460385.1

23. Cytidine hydrolase, EC 3.2.2.8
   Cytidine + H2O → Cytosine + D-Ribose  (cytosol)
   Genes: WP_013626396.1

24. 2,4-dihydroxyhept-2-ene-1,7-dioic acid aldolase, EC 4.1.2.52
   2,4-Dihydroxyhept-2-enedioate → Pyruvate + Succinic semialdehyde  (cytosol)
   Genes: WP_013627271.1 or (WP_013627271.1 and WP_013630518.1)

25. Beta-fructofuranosidase, EC 3.2.1.26
   H2O + Sucrose 6-phosphate → D-Fructose + D-Glucose 6-phosphate  (cytosol)

26. Hexokinase (D-fructose:ATP), EC 2.7.1.4
   ATP + D-Fructose → ADP + D-Fructose 6-phosphate + H+  (cytosol)
   Genes: WP_013627637.1 or WP_013631072.1

27. Mannose-6-phosphate isomerase, EC 5.3.1.8
   D-Mannose 6-phosphate ⇌ D-Fructose 6-phosphate  (cytosol)
   Genes: WP_013629209.1 or WP_013629607.1

28. Xylose isomerase, EC 5.3.1.5
   D-Glucose ⇌ D-Fructose  (cytosol)
   Genes: WP_013626379.1

29. Phosphoglucomutase, EC 5.4.2.5
   D-Glucose 1-phosphate ⇌ D-Glucose 6-phosphate  (cytosol)
   Genes: WP_013626662.1

30. Glucosamine-6-phosphate deaminase, EC 3.5.99.6
   D-Glucosamine 6-phosphate + H2O → D-Fructose 6-phosphate + Ammonium  (cytosol)
   Genes: WP_013629685.1

31. D-galactose 1-phosphatase, EC 3.1.3.94
   Alpha-D-Galactose 1-phosphate + H2O → D-Galactose + Phosphate  (periplasm)
   Genes: WP_013626496.1

32. Galactarate dehydratase, EC 4.2.1.42
   D-Galactarate → 5-Dehydro-4-deoxy-D-glucarate + H2O  (cytosol)
   Genes: WP_013626996.1

33. 5-dehydro-4-deoxyglucarate aldolase, EC 4.1.2.20
   5-Dehydro-4-deoxy-D-glucarate → 2-Hydroxy-3-oxopropanoate + Pyruvate  (cytosol)
   Genes: WP_013627271.1

34. Hydroxypyruvate isomerase, EC 5.3.1.22
   Hydroxypyruvate ⇌ 2-Hydroxy-3-oxopropanoate  (cytosol)
   Genes: WP_013629831.1 or WP_013630574.1

35. Tartronate semialdehyde reductase, EC 1.1.1.60
   2-Hydroxy-3-oxopropanoate + H+ + NADH ⇌ (R)-Glycerate + NAD+  (cytosol)

36. L-galactonate oxidoreductase, EC 1.1.1.
   L-Galactonate + NAD+ → H+ + NADH + D-Tagaturonate  (cytosol)
   Genes: WP_013628257.1

37. Glucuronate isomerase (D-galacturonate), EC 5.3.1.12
   D-Galacturonate ⇌ D-Tagaturonate  (cytosol)

38. Tagaturonate reductase, EC 1.1.1.58
   D-Altronate + NAD+ ⇌ H+ + NADH + D-Tagaturonate  (cytosol)

39. Hydroxypyruvate reductase (NADH), EC 1.1.1.81
   H+ + Hydroxypyruvate + NADH → (R)-Glycerate + NAD+  (cytosol)
   Genes: WP_013626907.1 or WP_013630924.1 or WP_013630962.1

40. Hydroxypyruvate reductase (NADPH), EC 1.1.1.81
   H+ + Hydroxypyruvate + NADPH → (R)-Glycerate + NADP+  (cytosol)
   Genes: WP_013630962.1

41. Acetyl-CoA:hexanoate-CoA transferase, EC 2.8.3.8
   Acetyl-CoA + Hexanoate (n-C6:0) → Acetate + Hexanoyl-CoA (n-C6:0CoA)  (cytosol)

42. Ketoinositol reductase
   Myo-Inositol + NADP+ ⇌ H+ + NADPH + 2-Inosose  (cytosol)
   Genes: WP_013627410.1 or WP_013628513.1

43. B-galactosidase, EC 3.2.1.23
   H2O + Lactose → D-Galactose + D-Glucose  (cytosol)
   Genes: WP_013630061.1

44. Galactokinase, EC 2.7.1.6
   ATP + D-Galactose ⇌ ADP + Alpha-D-Galactose 1-phosphate + H+  (cytosol)

45. UDPglucose--hexose-1-phosphate uridylyltransferase, EC 2.7.7.12
   Alpha-D-Galactose 1-phosphate + UDPglucose ⇌ D-Glucose 1-phosphate + UDPgalactose  (cytosol)
   Genes: WP_013630719.1

46. UDPglucose 4-epimerase, EC 5.1.3.2
   UDPglucose ⇌ UDPgalactose  (cytosol)
   Genes: WP_013626902.1 or WP_013630722.1 or WP_013630733.1 or WP_041398199.1

47. 2-methylcitrate dehydratase, EC 4.2.1.79
   2-Methylcitrate → Cis-2-Methylaconitate + H2O  (cytosol)

48. 2-methylisocitrate dehydratase, EC 4.2.1.99
   Cis-2-Methylaconitate + H2O ⇌ Methylisocitrate  (cytosol)
   Genes: WP_013628297.1

49. Maltose trehalose isomerase, EC 5.4.99.16
   Trehalose ⇌ Maltose  (cytosol)
   Genes: WP_013626384.1

50. Phenylacetate-CoA ligase, EC 6.2.1.30
   ATP + CoA + Phenylacetic acid → AMP + Phenylacetyl-CoA + Diphosphate  (cytosol)
   Genes: WP_013626878.1

51. Phosphoglycolate phosphatase, EC 3.1.3.18
   2-Phosphoglycolate + H2O → Glycolate + Phosphate  (cytosol)
   Genes: WP_013626409.1 or WP_013630172.1

52. Glycolate oxidase
   Glycolate + Ubiquinone-8 → Glyoxylate + Ubiquinol-8  (cytosol)
   Genes: WP_013626465.1 and WP_013629811.1 and WP_013630647.1

53. Glycolate oxidase
   Glycolate + Menaquinone 8 → Glyoxylate + Menaquinol 8  (cytosol)
   Genes: WP_013626465.1 and WP_013629811.1 and WP_013630647.1

54. Glycolate oxidase
   2-Demethylmenaquinone 8 + Glycolate → 2-Demethylmenaquinol 8 + Glyoxylate  (cytosol)
   Genes: WP_013626465.1 and WP_013629811.1 and WP_013630647.1

55. Phosphomannomutase, EC 5.4.2.8
   D-Mannose 1-phosphate ⇌ D-Mannose 6-phosphate  (cytosol)
   Genes: WP_013626899.1 or WP_013629116.1 or WP_013630335.1

56. L-rhamnose isomerase, EC 5.3.1.14
   L-Rhamnose ⇌ L-Rhamnulose  (cytosol)
   Genes: WP_013629456.1

57. Rhamnulokinase, EC 2.7.1.5
   ATP + L-Rhamnulose → ADP + H+ + L-Rhamnulose 1-phosphate  (cytosol)
   Genes: WP_013627037.1 or WP_013629453.1

58. Alpha,alpha-trehalase, EC 3.2.1.28
   H2O + Trehalose → 2 D-Glucose  (cytosol)

59. Uridine hydrolase, EC 3.2.2.3
   H2O + Uridine → D-Ribose + Uracil  (cytosol)
   Genes: WP_013626396.1

60. Xylose isomerase, EC 5.3.1.5
   D-Xylose ⇌ D-Xylulose  (cytosol)
   Genes: WP_013626379.1

61. Xylulokinase, EC 2.7.1.17
   ATP + D-Xylulose → ADP + H+ + D-Xylulose 5-phosphate  (cytosol)
   Genes: WP_013627258.1 or WP_013628497.1

62. Acetate-CoA ligase (ADP-forming), EC 6.2.1.13
   ATP + CoA + Propionate (n-C3:0) → ADP + Phosphate + Propanoyl-CoA  (cytosol)

63. Phosphate acetyltransferase, EC 2.3.1.8
   Phosphate + Propanoyl-CoA → CoA + Propanoyl phosphate  (cytosol)

64. Propionate kinase, EC 2.7.2.15
   ADP + Propanoyl phosphate ⇌ ATP + Propionate (n-C3:0)  (cytosol)
   Genes: WP_013630369.1

Genes: WP_013630962.1, WP_013629035.1, WP_013627718.1, WP_013629460.1, WP_013626396.1, WP_013628365.1, WP_013630173.1, WP_013626397.1, WP_013628490.1, WP_013626996.1, WP_013629849.1, WP_013629371.1, WP_013629930.1, WP_013630123.1, WP_013630584.1, WP_013630687.1, WP_013630910.1, WP_041397615.1, WP_081460385.1, WP_013627271.1, WP_013630518.1, WP_013626958.1, WP_013629685.1, WP_013626496.1, WP_013628257.1, WP_013626465.1, WP_013629811.1, WP_013630647.1, WP_013627973.1, WP_013627637.1, WP_013631072.1, WP_013629831.1, WP_013630574.1, WP_013626907.1, WP_013630924.1, WP_013627410.1, WP_013628513.1, WP_013630061.1, WP_013630663.1, WP_013629209.1, WP_013629607.1, WP_013628297.1, WP_013626384.1, WP_013626878.1, WP_013626409.1, WP_013630172.1, WP_013626662.1, WP_013626899.1, WP_013629116.1, WP_013630335.1, WP_013630369.1, WP_013629476.1, WP_013629456.1, WP_013627037.1, WP_013629453.1, WP_013626902.1, WP_013630722.1, WP_013630733.1, WP_041398199.1, WP_013630719.1, WP_013626379.1, WP_013627258.1, WP_013628497.1

Subsystem: Alternate Carbon Metabolism